S-adenosyl-L-methionine biosynthesis in Clostridium combesii

Class: Amino-acid biosynthesis. Proteins placed by automatic annotation (unreviewed entries).

Sub-pathway: S-adenosyl-L-methionine from L-methionine
Step 1 of 1: methionine adenosyltransferase (EC 2.5.1.6). Genes: metK (CS538_11330, A0A2G7HFP6), metK (CS538_08205, A0A2G7HHG7)
  L-methionine + ATP + H2O = S-adenosyl-L-methionine + phosphate + diphosphate [RHEA:21080]
